L-proline biosynthesis in Anabaenopsis circularis NIES-21

Class: Amino-acid biosynthesis. Proteins placed by automatic annotation (unreviewed entries).

Sub-pathway: L-glutamate 5-semialdehyde from L-glutamate
Step 1 of 2: glutamate 5-kinase (EC 2.7.2.11). Genes: proB (NIES21_39180, A0A1Z4GKQ4)
  L-glutamate + ATP = L-glutamyl 5-phosphate + ADP [RHEA:14877]
Step 2 of 2: glutamate-5-semialdehyde dehydrogenase (EC 1.2.1.41). Genes: proA (NIES21_05880, A0A1Z4GBB4), proA (NIES21_51800, A0A1Z4GP93)
  L-glutamate 5-semialdehyde + phosphate + NADP(+) = L-glutamyl 5-phosphate + NADPH + H(+) [RHEA:19541]

Sub-pathway: L-proline from L-glutamate 5-semialdehyde
Step 1 of 1: pyrroline-5-carboxylate reductase (EC 1.5.1.2). Genes: proC (NIES21_36130, A0A1Z4GJT3)
  L-proline + NADP(+) = (S)-1-pyrroline-5-carboxylate + NADPH + 2 H(+) [RHEA:14109]
  L-proline + NAD(+) = (S)-1-pyrroline-5-carboxylate + NADH + 2 H(+) [RHEA:14105]
